Organism: Lapillicoccus jejuensis. Proteins placed by automatic annotation (unreviewed entries).

Member: ribonucleoside-diphosphate reductase (EC 1.17.4.1). Genes: FB458_4022 (A0A542E6C2)
  a 2'-deoxyribonucleoside 5'-diphosphate + [thioredoxin]-disulfide + H2O = a ribonucleoside 5'-diphosphate + [thioredoxin]-dithiol [RHEA:23252]

Pathway: DNA replication (genetic information processing) in Lapillicoccus jejuensis.
